Pentose phosphate pathway in Citrus sinensis

Organism: Citrus sinensis. PlantSEED functional roles with their genes and reactions; genes were assigned by protein similarity to curated Arabidopsis enzymes.

Transketolase (EC 2.2.1.1)
  genes: orange1.1g004509m, orange1.1g006816m
  Glyceraldehyde3-phosphate + beta-D-Fructose 6-phosphate <=> D-Xylulose5-phosphate + D-Erythrose4-phosphate
  Glyceraldehyde3-phosphate + Sedoheptulose7-phosphate <=> ribose-5-phosphate + D-Xylulose5-phosphate
Ribose-phosphate pyrophosphokinase (EC 2.7.6.1)
  genes: orange1.1g015926m, orange1.1g020390m, orange1.1g018472m
  ATP + ribose-5-phosphate <=> AMP + H+ + PRPP
6-phosphogluconate dehydrogenase, decarboxylating (EC 1.1.1.44)
  genes: orange1.1g011501m, orange1.1g011394m, orange1.1g043238m, orange1.1g010652m, orange1.1g041006m
  NADP + 6-Phospho-D-gluconate <=> NADPH + CO2 + D-Ribulose5-phosphate
  NAD + 6-Phospho-D-gluconate <=> NADH + CO2 + D-Ribulose5-phosphate
Ribulose-phosphate 3-epimerase (EC 5.1.3.1)
  genes: orange1.1g031549m, orange1.1g023503m
  D-Ribulose5-phosphate <=> D-Xylulose5-phosphate
Transaldolase (EC 2.2.1.2)
  genes: orange1.1g016178m, orange1.1g036665m
  Glyceraldehyde3-phosphate + Sedoheptulose7-phosphate <=> D-Erythrose4-phosphate + beta-D-Fructose 6-phosphate
Glucose-6-phosphate 1-dehydrogenase (EC 1.1.1.49)
  genes: orange1.1g007745m, orange1.1g044004m, orange1.1g030680m, orange1.1g010132m, orange1.1g044950m, orange1.1g037158m, orange1.1g041398m
  NADP + beta-D-Glucose 6-phosphate <=> NADPH + H+ + 6-phospho-D-glucono-1-5-lactone
6-phosphogluconolactonase (EC 3.1.1.31), eukaryotic type
  genes: orange1.1g048634m, orange1.1g024468m
  H2O + 6-phospho-D-glucono-1-5-lactone => H+ + 6-Phospho-D-gluconate
Ribose 5-phosphate isomerase A (EC 5.3.1.6)
  genes: orange1.1g036939m, orange1.1g024953m, orange1.1g023978m
  ribose-5-phosphate <=> D-Ribulose5-phosphate
Ribokinase (EC 2.7.1.12)
  genes: orange1.1g017101m
  ATP + beta-D-Ribofuranose <=> ADP + H+ + ribose-5-phosphate

Class: Central Carbon

MetaCyc pathways covered: pentose phosphate pathway (non-oxidative branch); pentose phosphate pathway (oxidative branch) I